# RNA processing > organelle machinery > RNA modification > C-to-U RNA editing > PPR-type RNA editing factor activities > RNA editing factor (OTP85)

Organism: Asparagus officinalis
Source: MapMan bin assignment (PLAZA 5.0)

Genes assigned to this bin (1):
- evm.TU.AsparagusV1_03.1689.V1.1

Identifier: 16.11.3.3.4.50
Parent bin: RNA processing > organelle machinery > RNA modification > C-to-U RNA editing > PPR-type RNA editing factor activities
